Pathway: Homologous recombination - Aeoliella mucimassa
KEGG pathway amuc03440
Organism: Aeoliella mucimassa (Prokaryotes > Bacteria > Planctomycetota > Aeoliella)
Genes are placed on KEGG's reference pathway by orthology. The organism may not use every step.
Only part of this genome's gene assignments is listed here.
Class: Genetic Information Processing > Replication and repair

Genes:
pnp (Pan181_17200): polyribonucleotide nucleotidyltransferase [K00962; EC 2.7.7.8]
ruvC (Pan181_08660): crossover junction endodeoxyribonuclease RuvC [K01159; EC 3.1.21.10]
dnaC (Pan181_39860): replicative DNA helicase [K02314; EC 5.6.2.3]
dnaG (Pan181_32850): DNA primase [K02316; EC 2.7.7.101]
polA (Pan181_26140): DNA polymerase I [K02335; EC 2.7.7.7]
dnaE (Pan181_42950): DNA polymerase III subunit alpha [K02337; EC 2.7.7.7]
dnaN (Pan181_00020): DNA polymerase III subunit beta [K02338; EC 2.7.7.7]
Pan181_24660: DNA polymerase III subunit delta [K02340; EC 2.7.7.7]
dnaX_1 (Pan181_38980): DNA polymerase III subunit delta' [K02341; EC 2.7.7.7]
dnaX_2 (Pan181_43480): DNA polymerase III subunit gamma/tau [K02343; EC 2.7.7.7]
ssb (Pan181_39880): single-strand DNA-binding protein [K03111]
ruvB (Pan181_08560): holliday junction DNA helicase RuvB [K03551; EC 5.6.2.4]
recA (Pan181_25670): recombination protein RecA [K03553]
recQ_2 (Pan181_09730): ATP-dependent DNA helicase RecQ [K03654; EC 5.6.2.4]
recQ_3 (Pan181_13570): ATP-dependent DNA helicase RecQ [K03654; EC 5.6.2.4]
recG (Pan181_06080): ATP-dependent DNA helicase RecG [K03655; EC 5.6.2.4]
pcrA_1 (Pan181_11010): ATP-dependent DNA helicase UvrD/PcrA/SRS2 [K03657; EC 5.6.2.4]
pcrA_2 (Pan181_17710): ATP-dependent DNA helicase UvrD/PcrA/SRS2 [K03657; EC 5.6.2.4]
priA (Pan181_06050): primosomal protein N' (replication factor Y) (superfamily II helicase) [K04066; EC 5.6.2.4]
recJ (Pan181_39140): single-stranded-DNA-specific exonuclease [K07462; EC 3.1.-.-]
addA (Pan181_42660): ATP-dependent helicase/nuclease subunit A [K16898; EC 5.6.2.4, 3.1.-.-]
rexB (Pan181_42670): ATP-dependent helicase/nuclease subunit B [K16899; EC 5.6.2.4, 3.1.-.-]
